Ergothioneine biosynthesis in Streptomyces lydicamycinicus

Class: Amino-acid biosynthesis. Proteins placed by automatic annotation (unreviewed entries).

Member: glutamate--cysteine ligase (EC 6.3.2.2). Genes: gshA (TPA0598_10_00540, A0A0P4REH7)
  L-cysteine + L-glutamate + ATP = gamma-L-glutamyl-L-cysteine + ADP + phosphate + H(+) [RHEA:13285]
Member: L-histidine N(alpha)-methyltransferase (EC 2.1.1.44). Genes: egtD (TPA0598_10_00570, A0A0P4REJ5)
  L-histidine + 3 S-adenosyl-L-methionine = hercynine + 3 S-adenosyl-L-homocysteine + 3 H(+) [RHEA:38471]
Member: gamma-glutamyl hercynylcysteine S-oxide synthase (EC 1.14.99.50). Genes: egtB (TPA0598_10_00550, A0A0P4RGI6)
  gamma-L-glutamyl-L-cysteine + hercynine + O2 = gamma-L-glutamyl-hercynylcysteine S-oxide + H2O [RHEA:42672]
Member: gamma-glutamyl hercynylcysteine S-oxide hydrolase (EC 3.5.1.118). Genes: egtC (TPA0598_10_00560, A0A0P4RFX4)
  gamma-L-glutamyl-hercynylcysteine S-oxide + H2O = S-(hercyn-2-yl)-L-cysteine S-oxide + L-glutamate [RHEA:42684]
